A KEGG organism pathway
Organism: Panthera leo (lion) (Eukaryotes > Animals > Mammals > Carnivora)
Projected from a reference pathway through KEGG orthologs, so not all of it need apply to this organism.

Interactions and regulation (reference wiring, genes placed by orthology):
* EGF activates EGFR, the complex of ERBB2 + EGFR and the complex of EGFR + ERBB3.
* The complex of ERBB2 + EGFR activates JAK1/JAK2, SRC, GAB1, PLCG1/PLCG2 and SHC1 group (SHC1, SHC2, SHC3, SHC4).
* SRC activates STAT3 by phosphorylation.
* JAK1/JAK2 activates STAT3 by phosphorylation.
* STAT3 binds STAT3.
* GAB1 activates PIK3CA group (PIK3CA, PIK3CD, PIK3CB, PIK3R2, PIK3R1, 122226940 [PIK3R1_2_3]).
* PIK3CA group activates Phosphatidylinositol-3,4,5-trisphosphate.
* Phosphatidylinositol-3,4,5-trisphosphate activates AKT2/AKT3/AKT1.
* AKT2/AKT3/AKT1 activates MTOR by phosphorylation.
* AKT2/AKT3/AKT1 inhibits BAD, GSK3B and FOXO3 by phosphorylation.
* FOXO3 induces expression of BCL2L11.
* MTOR activates RPS6KB2/RPS6KB1 by phosphorylation.
* MTOR inhibits EIF4EBP1 by phosphorylation.
* RPS6KB2/RPS6KB1 activates 122229238 [RP-S6e].
* EIF4EBP1 inhibits EIF4E/EIF4E2/EIF4E1B.
* SHC1 group activates GRB2.
* GRB2 activates SOS1/SOS2.
* SOS1/SOS2 activates HRAS/KRAS/NRAS.
* HRAS/KRAS/NRAS activates BRAF/RAF1.
* BRAF/RAF1 activates MAP2K1/MAP2K2 by phosphorylation.
* MAP2K1/MAP2K2 activates MAPK1/MAPK3 by phosphorylation.
* MAPK1/MAPK3 inhibits BCL2L11 by phosphorylation.
* BCL2L11 activates BAX.
* BCL2L11 inhibits BCL2L1 and BCL2.
* BCL2L1 inhibits BAX.
* BCL2 inhibits BAX.
* PLCG1/PLCG2 activates Diacylglycerol.
* Diacylglycerol activates PRKCA/PRKCB/PRKCG.
* PRKCA/PRKCB/PRKCG indirectly activates BRAF/RAF1.
* EGFR activates JAK1/JAK2, SRC, GAB1, PLCG1/PLCG2 and SHC1 group.
* The complex of EGFR + ERBB3 activates JAK1/JAK2, SRC, GAB1, PLCG1/PLCG2 and SHC1 group.
* TGFA activates EGFR, the complex of ERBB2 + EGFR and the complex of EGFR + ERBB3.
* Gefitinib (JP19/USAN/INN) inhibits EGFR (this link is lost in the disease state).
* Erlotinib (INN) inhibits EGFR (this link is lost in the disease state).
* NRG2 activates the complex of EGFR + ERBB3 and the complex of ERBB3 + ERBB2.
* The complex of ERBB3 + ERBB2 activates JAK1/JAK2, SRC, GAB1, PLCG1/PLCG2 and SHC1 group.
* PTEN inhibits Phosphatidylinositol-3,4,5-trisphosphate (this link is lost in the disease state).
* HGF activates the complex of MET + ERBB3 and MET.
* MET activates ERBB3 by phosphorylation.
* MET activates JAK1/JAK2, SRC, GAB1, PLCG1/PLCG2 and SHC1 group.
* The complex of MET + ERBB3 activates JAK1/JAK2, SRC, GAB1, PLCG1/PLCG2 and SHC1 group.
* IGF1 activates IGF1R.
* IGF1R activates JAK1/JAK2, SRC, GAB1, PLCG1/PLCG2 and SHC1 group.
* VEGFA activates KDR.
* KDR activates JAK1/JAK2, SRC, GAB1, PLCG1/PLCG2 and SHC1 group.
* PDGFA group (PDGFA, PDGFB, PDGFD, PDGFC) activates PDGFRA/PDGFRB.
* PDGFRA/PDGFRB activates JAK1/JAK2, SRC, GAB1, PLCG1/PLCG2 and SHC1 group.
* NF1 inhibits HRAS/KRAS/NRAS (this link is lost in the disease state).
* FGF2 activates FGFR2/FGFR3.
* FGFR2/FGFR3 activates JAK1/JAK2, SRC, GAB1, PLCG1/PLCG2 and SHC1 group.
* GAS6 activates AXL.
* AXL activates JAK1/JAK2, SRC, GAB1, PLCG1/PLCG2 and SHC1 group.
* IL6 activates IL6R.
* IL6R activates JAK1/JAK2, SRC, GAB1, PLCG1/PLCG2 and SHC1 group.

Genes:
* PIK3CA (122198690): phosphatidylinositol-4,5-bisphosphate 3-kinase catalytic subunit alpha/beta/delta [K00922; EC 2.7.1.153]
* PIK3CD (122227659): phosphatidylinositol-4,5-bisphosphate 3-kinase catalytic subunit alpha/beta/delta [K00922; EC 2.7.1.153]
* PIK3CB (122229483): phosphatidylinositol-4,5-bisphosphate 3-kinase catalytic subunit alpha/beta/delta [K00922; EC 2.7.1.153]
* PTEN (122202835): phosphatidylinositol-3,4,5-trisphosphate 3-phosphatase and dual-specificity protein phosphatase PTEN [K01110; EC 3.1.3.16, 3.1.3.48, 3.1.3.67]
* PLCG1 (122215535): phosphatidylinositol phospholipase C, gamma-1 [K01116; EC 3.1.4.11]
* BAD (122200085): Bcl-2-antagonist of cell death [K02158]
* BAX (122207795): apoptosis regulator BAX [K02159]
* BCL2 (122203672): apoptosis regulator Bcl-2 [K02161]
* PIK3R2 (122214173): phosphoinositide-3-kinase regulatory subunit alpha/beta/delta [K02649]
* PIK3R1 (122220865): phosphoinositide-3-kinase regulatory subunit alpha/beta/delta [K02649]
* 122226940: phosphoinositide-3-kinase regulatory subunit alpha/beta/delta [K02649]
* PRKCA (122207303): classical protein kinase C alpha type [K02677; EC 2.7.11.13]
* HRAS (122199586): GTPase HRas [K02833]
* 122229238: 40S ribosomal protein S6-like [K02991]
* GSK3B (122229720): glycogen synthase kinase 3 beta [K03083; EC 2.7.11.26]
* SOS1 (122216393): son of sevenless [K03099]
* SOS2 (122222562): son of sevenless [K03099]
* EIF4E (122218023): translation initiation factor 4E [K03259]
* EIF4E2 (122226786): translation initiation factor 4E [K03259]
* EIF4E1B (122230387): translation initiation factor 4E [K03259]
* EGF (122217951): epidermal growth factor [K04357]
* PDGFA (122210061): platelet-derived growth factor subunit A [K04359]
* EGFR (122205603): epidermal growth factor receptor [K04361; EC 2.7.10.1]
* PDGFRA (122218228): platelet-derived growth factor receptor alpha [K04363; EC 2.7.10.1]
* GRB2 (122207289): growth factor receptor-bound protein 2 [K04364]
* BRAF (122212673): B-Raf proto-oncogene serine/threonine-protein kinase [K04365; EC 2.7.11.1]
* RAF1 (122203952): RAF proto-oncogene serine/threonine-protein kinase [K04366; EC 2.7.11.1]
* MAP2K1 (122221892): mitogen-activated protein kinase kinase 1 [K04368; EC 2.7.12.2]
* MAP2K2 (122213780): mitogen-activated protein kinase kinase 2 [K04369; EC 2.7.12.2]
* MAPK1 (122203763): mitogen-activated protein kinase 1/3 [K04371; EC 2.7.11.24]
* MAPK3 (122209715): mitogen-activated protein kinase 1/3 [K04371; EC 2.7.11.24]
* JAK2 (122205362): Janus kinase 2 [K04447; EC 2.7.10.2]
* AKT2 (122209105): RAC serine/threonine-protein kinase [K04456; EC 2.7.11.1]
* AKT3 (122212478): RAC serine/threonine-protein kinase [K04456; EC 2.7.11.1]
* AKT1 (122223188): RAC serine/threonine-protein kinase [K04456; EC 2.7.11.1]
* BCL2L1 (122215688): Bcl-2-like 1 (apoptosis regulator Bcl-X) [K04570]
* RPS6KB2 (122199733): ribosomal protein S6 kinase beta [K04688; EC 2.7.11.1]
* RPS6KB1 (122207376): ribosomal protein S6 kinase beta [K04688; EC 2.7.11.1]
* STAT3 (122205914): signal transducer and activator of transcription 3 [K04692]
* IL6R (122212253): interleukin 6 receptor [K05055]
* ERBB2 (122206411): receptor tyrosine-protein kinase erbB-2 [K05083; EC 2.7.10.1]
* ERBB3 (122224681): receptor tyrosine-protein kinase erbB-3 [K05084; EC 2.7.10.1]
* IGF1R (122221672): insulin-like growth factor 1 receptor [K05087; EC 2.7.10.1]
* PDGFRB (122226329): platelet-derived growth factor receptor beta [K05089; EC 2.7.10.1]
* FGFR2 (122201878): fibroblast growth factor receptor 2 [K05093; EC 2.7.10.1]
* FGFR3 (122218692): fibroblast growth factor receptor 3 [K05094; EC 2.7.10.1]
* KDR (122218226): kinase insert domain protein receptor [K05098; EC 2.7.10.1]
* MET (122210195): proto-oncogene tyrosine-protein kinase Met [K05099; EC 2.7.10.1]
* AXL (122209188): AXL receptor tyrosine kinase [K05115; EC 2.7.10.1]
* IL6 (122213501): interleukin 6 [K05405]
* VEGFA (122220678): vascular endothelial growth factor A [K05448]
* PDGFD (122199435): platelet derived growth factor C/D [K05450]
* PDGFC (122217758): platelet derived growth factor C/D [K05450]
* NRG2 (122218589): neuregulin 2 [K05456]
* IGF1 (122225002): insulin-like growth factor 1 [K05459]
* HGF (122206900): hepatocyte growth factor [K05460]
* GAS6 (122215478): growth arrest-specific 6 [K05464]
* SRC (122215572): tyrosine-protein kinase Src [K05704; EC 2.7.10.2]
* PLCG2 (122207910): phosphatidylinositol phospholipase C, gamma-2 [K05859; EC 3.1.4.11]
* SHC1 (122211751): SHC-transforming protein 1 [K06279]
* MTOR (122228743): serine/threonine-protein kinase mTOR [K07203; EC 2.7.11.1]
* EIF4EBP1 (122217622): eukaryotic translation initiation factor 4E binding protein 1 [K07205]
* KRAS (122224356): GTPase KRas [K07827]
* NRAS (122228482): GTPase NRas [K07828]
* NF1 (122206337): neurofibromin 1 [K08052]
* TGFA (122216172): transforming growth factor, alpha [K08774]
* FOXO3 (122220244): forkhead box protein O3 [K09408]
* GAB1 (122217827): GRB2-associated-binding protein 1 [K09593]
* JAK1 (122227480): Janus kinase 1 [K11217; EC 2.7.10.2]
* BCL2L11 (122216347): Bcl-2-like protein 11 [K16341]
* PDGFB (122225142): platelet-derived growth factor subunit B [K17386]
* SHC2 (122213645): SHC-transforming protein 2 [K17447]
* SHC3 (122204960): SHC-transforming protein 3 [K17448]
* SHC4 (122222065): SHC-transforming protein 4 [K17449]
* FGF2 (122218441): fibroblast growth factor 2 [K18497]
* PRKCB (122209806): classical protein kinase C beta type [K19662; EC 2.7.11.13]
* PRKCG (122208515): classical protein kinase C gamma type [K19663; EC 2.7.11.13]

This pathway is EGFR tyrosine kinase inhibitor resistance - Panthera leo (lion).
KEGG pathway plez01521
Class: Human Diseases > Drug resistance: antineoplastic
